MapMan bin: Lipid metabolism > fatty acid biosynthesis > plastidial fatty acid synthase (ptFAS) system > termination of fatty acid chains > oleoyl-ACP thioesterase (FATA)
Species: Vaccinium macrocarpon
Database: MapMan bin assignment (PLAZA 5.0)
Identifier: 5.1.4.7.1
Parent bin: Lipid metabolism > fatty acid biosynthesis > plastidial fatty acid synthase (ptFAS) system > termination of fatty acid chains

Genes assigned to this bin (2):
- vmacro02781
- vmacro14739
